Tetrahydrofolylpolyglutamate biosynthesis in Metschnikowia aff. pulcherrima

Class: Cofactor biosynthesis. Proteins placed by automatic annotation (unreviewed entries).

Member: tetrahydrofolate synthase (EC 6.3.2.17). Genes: MPUL0A13200 (METSCH_A13200, A0A4P6XM56)
  (6S)-5,6,7,8-tetrahydrofolyl-(gamma-L-Glu)(n) + L-glutamate + ATP = (6S)-5,6,7,8-tetrahydrofolyl-(gamma-L-Glu)(n+1) + ADP + phosphate + H(+) [RHEA:10580]
Member: dihydrofolate synthase (EC 6.3.2.12). Genes: MPUL0D07720 (METSCH_D07720, A0A4P6XUF6)
  7,8-dihydropteroate + L-glutamate + ATP = 7,8-dihydrofolate + ADP + phosphate + H(+) [RHEA:23584]
